Organism: Selaginella moellendorffii
Source: MapMan bin assignment (PLAZA 5.0)

Genes assigned to this bin (1):
- SMO118G0467

MapMan bin: RNA processing > pre-mRNA splicing > U6-associated LSm accessory ribonucleoprotein complex > component LSm5
Identifier: 16.2.3.5
Parent bin: RNA processing > pre-mRNA splicing > U6-associated LSm accessory ribonucleoprotein complex
